Organism: Solanum lycopersicum
Source: MapMan bin assignment (MapMan store resource 539)

Genes assigned to this bin (2):
- LOC101243708 (pentatricopeptide repeat-containing protein)
- LOC101266169 (pentatricopeptide repeat-containing protein At2g15690, mitochondrial)

MapMan bin: RNA processing > organelle machinery > RNA modification > C-to-U RNA editing > PPR-type RNA editing factor activities > RNA editing factor (MEF8-group)
Identifier: 16.6.2.2.4.6
Parent bin: RNA processing > organelle machinery > RNA modification > C-to-U RNA editing > PPR-type RNA editing factor activities
